# Valine, leucine and isoleucine biosynthesis - Bacillus mojavensis
KEGG pathway bmoj00290
Organism: Bacillus mojavensis (Prokaryotes > Bacteria > Bacilli > Bacillus)
Genes are placed on KEGG's reference pathway by orthology. The organism may not use every step.
Class: Metabolism > Amino acid metabolism

## Valine/isoleucine biosynthesis, pyruvate => valine / 2-oxobutanoate => isoleucine (module M00019, complete in this genome)
1) Pyruvate => (S)-2-Acetolactate. (S)-2-Acetolactate + CO2 <=> 2 Pyruvate (R00226, EC 2.2.1.6). Catalysed by acetolactate synthase I/II/III large subunit: ilvB (HC660_26330), alsS (HC660_34940); acetolactate synthase I/III small subunit: ilvH (HC660_26320).
2) (S)-2-Acetolactate <=> 3-Hydroxy-3-methyl-2-oxobutanoic acid (R05071, EC 1.1.1.86). Catalysed by ketol-acid reductoisomerase: ilvC (HC660_26310).
3) 3-Hydroxy-3-methyl-2-oxobutanoic acid <=> (R)-2,3-Dihydroxy-3-methylbutanoate. (R)-2,3-Dihydroxy-3-methylbutanoate + NADP+ <=> 3-Hydroxy-3-methyl-2-oxobutanoic acid + NADPH + H+ (R04440, EC 1.1.1.86). Catalysed by ketol-acid reductoisomerase: ilvC.
Alternative to steps 2-3: (S)-2-Acetolactate => (R)-2,3-Dihydroxy-3-methylbutanoate. (R)-2,3-Dihydroxy-3-methylbutanoate + NADP+ <=> (S)-2-Acetolactate + NADPH + H+ (R04439, EC 1.1.1.86). Catalysed by ketol-acid reductoisomerase: ilvC.
4) (R)-2,3-Dihydroxy-3-methylbutanoate => 3-Methyl-2-oxobutanoic acid. (R)-2,3-Dihydroxy-3-methylbutanoate <=> 3-Methyl-2-oxobutanoic acid + H2O (R04441, EC 4.2.1.9). Catalysed by dihydroxy-acid dehydratase: ilvD (HC660_20660).
5) 3-Methyl-2-oxobutanoic acid => L-Valine. L-Valine + 2-Oxoglutarate <=> 3-Methyl-2-oxobutanoic acid + L-Glutamate (R01214, EC 2.6.1.42). Catalysed by branched-chain amino acid aminotransferase: ilvE (HC660_02740), ilvK (HC660_37670).
6) New starting compound: 2-Oxobutanoate => (S)-2-Aceto-2-hydroxybutanoate. Pyruvate + 2-Oxobutanoate <=> (S)-2-Aceto-2-hydroxybutanoate + CO2 (R08648, EC 2.2.1.6). Catalysed by acetolactate synthase I/II/III large subunit: ilvB, alsS; acetolactate synthase I/III small subunit: ilvH.
7) (S)-2-Aceto-2-hydroxybutanoate <=> (R)-3-Hydroxy-3-methyl-2-oxopentanoate (R05069, EC 1.1.1.86). Catalysed by ketol-acid reductoisomerase: ilvC.
8) (R)-3-Hydroxy-3-methyl-2-oxopentanoate <=> (R)-2,3-Dihydroxy-3-methylpentanoate. (R)-2,3-Dihydroxy-3-methylpentanoate + NADP+ <=> (R)-3-Hydroxy-3-methyl-2-oxopentanoate + NADPH + H+ (R05068, EC 1.1.1.86). Catalysed by ketol-acid reductoisomerase: ilvC.
9) (R)-2,3-Dihydroxy-3-methylpentanoate => (S)-3-Methyl-2-oxopentanoic acid. (R)-2,3-Dihydroxy-3-methylpentanoate <=> (S)-3-Methyl-2-oxopentanoic acid + H2O (R05070, EC 4.2.1.9). Catalysed by dihydroxy-acid dehydratase: ilvD.
10) (S)-3-Methyl-2-oxopentanoic acid => L-Isoleucine. L-Isoleucine + 2-Oxoglutarate <=> (S)-3-Methyl-2-oxopentanoic acid + L-Glutamate (R02199, EC 2.6.1.42). Catalysed by branched-chain amino acid aminotransferase: ilvE, ilvK.

## Leucine biosynthesis, 2-oxoisovalerate => 2-oxoisocaproate (module M00432, complete in this genome)
1) 3-Methyl-2-oxobutanoic acid + Acetyl-CoA => alpha-Isopropylmalate. alpha-Isopropylmalate + CoA <=> Acetyl-CoA + 3-Methyl-2-oxobutanoic acid + H2O (R01213, EC 2.3.3.13). Catalysed by 2-isopropylmalate synthase: leuA (HC660_26300).
2) alpha-Isopropylmalate <=> (2R,3S)-3-Isopropylmalate. alpha-Isopropylmalate <=> 2-Isopropylmaleate + H2O (R03968, EC 4.2.1.33). Catalysed by 3-isopropylmalate/(R)-2-methylmalate dehydratase large subunit: leuC (HC660_26280); 3-isopropylmalate/(R)-2-methylmalate dehydratase small subunit: leuD (HC660_26270). Then: (2R,3S)-3-Isopropylmalate <=> 2-Isopropylmaleate + H2O (R04001, EC 4.2.1.33). Catalysed by 3-isopropylmalate/(R)-2-methylmalate dehydratase large subunit: leuC; 3-isopropylmalate/(R)-2-methylmalate dehydratase small subunit: leuD.
3) (2R,3S)-3-Isopropylmalate => 4-Methyl-2-oxopentanoate. (2R,3S)-3-Isopropylmalate + NAD+ <=> (2S)-2-Isopropyl-3-oxosuccinate + NADH + H+ (R04426, EC 1.1.1.85). Catalysed by 3-isopropylmalate dehydrogenase: leuB (HC660_26290). Then: 4-Methyl-2-oxopentanoate + CO2 <=> (2S)-2-Isopropyl-3-oxosuccinate (R01652). Non-enzymatic.

## Isoleucine biosynthesis, pyruvate => 2-oxobutanoate (module M00535, partly present)
1) Pyruvate => (R)-2-Methylmalate. Reaction R07399. No gene is listed for this step.
2) (R)-2-Methylmalate => 2-Methylmaleate. (R)-2-Methylmalate <=> 2-Methylmaleate + H2O (R03896, EC 4.2.1.35). Catalysed by 3-isopropylmalate/(R)-2-methylmalate dehydratase large subunit: leuC; 3-isopropylmalate/(R)-2-methylmalate dehydratase small subunit: leuD.
3) 2-Methylmaleate => D-erythro-3-Methylmalate. 2-Methylmaleate + H2O <=> D-erythro-3-Methylmalate (R03898, EC 4.2.1.35). Catalysed by 3-isopropylmalate/(R)-2-methylmalate dehydratase large subunit: leuC; 3-isopropylmalate/(R)-2-methylmalate dehydratase small subunit: leuD.
4) D-erythro-3-Methylmalate => 2-Oxobutanoate. 2-Oxobutanoate + CO2 + NADH + H+ <=> D-erythro-3-Methylmalate + NAD+ (R00994, EC 1.1.1.85). Catalysed by 3-isopropylmalate dehydrogenase: leuB.

## Further reactions
L-Threonine => 2-Oxobutanoate. L-Threonine <=> 2-Oxobutanoate + Ammonia (R00996, EC 4.3.1.19). Catalysed by threonine dehydratase: ilvA (HC660_20560).
3-Methyl-2-oxobutanoic acid => L-Valine. L-Valine + H2O + NAD+ <=> 3-Methyl-2-oxobutanoic acid + Ammonia + NADH + H+ (R01434, EC 1.4.1.9). Catalysed by leucine dehydrogenase: bcd (HC660_22880).
(S)-3-Methyl-2-oxopentanoic acid => L-Isoleucine. L-Isoleucine + NAD+ + H2O <=> (S)-3-Methyl-2-oxopentanoic acid + Ammonia + NADH + H+ (R02196, EC 1.4.1.9). Catalysed by leucine dehydrogenase: bcd.
L-Leucine <=> 4-Methyl-2-oxopentanoate. L-Leucine + H2O + NAD+ <=> 4-Methyl-2-oxopentanoate + Ammonia + NADH + H+ (R01088, EC 1.4.1.9). Catalysed by leucine dehydrogenase: bcd.
L-Leucine <=> 4-Methyl-2-oxopentanoate. L-Leucine + 2-Oxoglutarate <=> 4-Methyl-2-oxopentanoate + L-Glutamate (R01090, EC 2.6.1.42). Catalysed by branched-chain amino acid aminotransferase: ilvE, ilvK.

## Modules complete in this genome
Valine/isoleucine biosynthesis, pyruvate => valine / 2-oxobutanoate => isoleucine (M00019)
Isoleucine biosynthesis, threonine => 2-oxobutanoate => isoleucine (M00570)
Leucine biosynthesis, 2-oxoisovalerate => 2-oxoisocaproate (M00432)
